Organism: Tepidimonas sediminis. Proteins placed by automatic annotation (unreviewed entries).

Sub-pathway: L-homocysteine from S-adenosyl-L-homocysteine
Step 1 of 1: adenosylhomocysteinase (EC 3.13.2.1). Genes: ahcY (Tsedi_01939, A0A554WLP3)
  S-adenosyl-L-homocysteine + H2O = L-homocysteine + adenosine [RHEA:21708]

Pathway: L-homocysteine biosynthesis (amino-acid biosynthesis) in Tepidimonas sediminis.
